Protein biosynthesis > ribosome biogenesis > large ribosomal subunit (LSU) > LSU processome > pre-60S ribosomal subunit nuclear assembly > ARPF2-ARRS1 assembly complex > component ARRS1
Brassica rapa, MapMan bin assignment (PLAZA 5.0)

Identifier: 17.1.2.2.1.11.2
Parent bin: Protein biosynthesis > ribosome biogenesis > large ribosomal subunit (LSU) > LSU processome > pre-60S ribosomal subunit nuclear assembly > ARPF2-ARRS1 assembly complex

Genes assigned to this bin (3):
- BraA03t11339Z
- BraA04t18383Z
- BraA05t19767Z
